Organism: Nitratiruptor SB155-2, genome GCF_000010325.1 (Campylobacterota); 13 of 15 orthologous groups of one pathway present.

- NuoB, NADH:ubiquinone oxidoreductase 20 kD subunit (chain B) or related Fe-S oxidoreductase (COG0377; EC 7.1.1.2): NIS_RS01585 (WP_012081666.1, 169 aa)
- NuoD, NADH:ubiquinone oxidoreductase 49 kD subunit (chain D) (COG0649; EC 7.1.1.2): NIS_RS01595 (WP_012081668.1, 410 aa)
- NuoK, NADH:ubiquinone oxidoreductase subunit 11 or 4L (chain K) (COG0713; EC 7.1.1.2): NIS_RS01635 (WP_012081676.1, 100 aa)
- NuoA, NADH:ubiquinone oxidoreductase subunit 3 (chain A) (COG0838; EC 7.1.1.2): NIS_RS01580 (WP_012081665.1, 130 aa)
- NuoJ, NADH:ubiquinone oxidoreductase subunit 6 (chain J) (COG0839; EC 7.1.1.2): NIS_RS01630 (WP_012081675.1, 184 aa)
- NuoC, NADH:ubiquinone oxidoreductase 27 kD subunit (chain C) (COG0852; EC 7.1.1.2): NIS_RS01590 (WP_012081667.1, 263 aa)
- NuoH, NADH:ubiquinone oxidoreductase subunit 1 (chain H) (COG1005; EC 7.1.1.2): NIS_RS01620 (WP_012081673.1, 330 aa)
- NuoN, NADH:ubiquinone oxidoreductase subunit 2 (chain N) (COG1007; EC 7.1.1.2): NIS_RS01650 (WP_012081679.1, 494 aa), NIS_RS03920 (WP_012082093.1, 467 aa)
- NuoM, NADH:ubiquinone oxidoreductase subunit 4 (chain M) (COG1008; EC 7.1.1.2): NIS_RS01645 (WP_012081678.1, 508 aa)
- NuoL, Membrane H+-translocase/NADH:ubiquinone oxidoreductase subunit 5 (chain L)/Multisubunit Na+/H+ antiporter, MnhA subunit (COG1009; EC 7.1.1.2): NIS_RS01640 (WP_041353956.1, 629 aa)
- NuoG, NADH dehydrogenase/NADH:ubiquinone oxidoreductase 75 kD subunit (chain G) (COG1034; EC 7.1.1.2): NIS_RS01610 (WP_012081671.1, 758 aa), NIS_RS01615 (WP_012081672.1, 827 aa)
- NuoI, Formate hydrogenlyase subunit 6/NADH:ubiquinone oxidoreductase 23 kD subunit (chain I) (COG1143; EC 7.1.1.2): NIS_RS01625 (WP_012081674.1, 203 aa), NIS_RS02220 (WP_012081786.1, 84 aa), NIS_RS03185 (WP_012081955.1, 354 aa), NIS_RS09495 (WP_012083154.1, 260 aa), NIS_RS09605 (WP_012083175.1, 263 aa), NIS_RS09645 (WP_012083182.1, 346 aa)
- NuoF, NADH:ubiquinone oxidoreductase, NADH-binding 51 kD subunit (chain F) (COG1894; EC 7.1.1.2): NIS_RS01605 (WP_012081670.1, 680 aa)
Not found in this genome: NuoE (COG1905), NDUFA12 (COG3761)

Pathway or system: NADH dehydrogenase.
